A KEGG organism pathway
Organism: Actinacidiphila reveromycinica (Prokaryotes > Bacteria > Actinomycetota > Actinacidiphila)
Genes are placed on KEGG's reference pathway by orthology. The organism may not use every step.

Genes
* RVR_8156: exodeoxyribonuclease III [K01142; EC 3.1.11.2]
* RVR_2261: deoxyribonuclease IV [K01151; EC 3.1.21.2]
* RVR_6713: DNA-3-methyladenine glycosylase I [K01246; EC 3.2.2.20]
* RVR_7408: DNA ligase (NAD+) [K01972; EC 6.5.1.2]
* RVR_2080: DNA polymerase I [K02335; EC 2.7.7.7]
* RVR_5915: A/G-specific adenine glycosylase [K03575; EC 3.2.2.31]
* RVR_215: double-stranded uracil-DNA glycosylase [K03649; EC 3.2.2.28]
* RVR_1862: DNA-3-methyladenine glycosylase [K03652; EC 3.2.2.21]
* RVR_5588: endonuclease III [K10773; EC 3.2.2.-, 4.2.99.18]
* RVR_3744: AraC family transcriptional regulator, regulatory protein of adaptative response / DNA-3-methyladenine glycosylase II [K13529; EC 3.2.2.21]

The pathway described above: Base excision repair - Actinacidiphila reveromycinica
KEGG pathway arev03410
Class: Genetic Information Processing > Replication and repair

Base excision repair (BER) is the predominant DNA damage repair pathway for the processing of small base lesions, derived from oxidation and alkylation damages. BER is normally defined as DNA repair initiated by lesion-specific DNA glycosylases and completed by either of the two sub-pathways: short-patch BER where only one nucleotide is replaced and long-patch BER where 2-13 nucleotides are replaced. Each sub-pathway of BER relies on the formation of protein complexes that assemble at the site of the DNA lesion and facilitate repair in a coordinated fashion. This process of complex formation appears to provide an increase in specificity and efficiency to the BER pathway, thereby facilitating the maintenance of genome integrity by preventing the accumulation of highly toxic repair intermediates.
